# Mycolic acid biosynthesis - Mycetocola zhujimingii
KEGG pathway myl00074
Organism: Mycetocola zhujimingii (Prokaryotes > Bacteria > Actinomycetota > Mycetocola)
The steps and any description are KEGG's general ones. This genome's genes are matched to them by orthology.
Class: Metabolism > Lipid metabolism

Reactions:
- Acetyl-CoA => Malonyl-CoA. ATP + Acetyl-CoA + HCO3- <=> ADP + Orthophosphate + Malonyl-CoA (R00742, EC 6.4.1.2). Catalysed by acetyl-CoA/propionyl-CoA/long-chain acyl-CoA carboxylase, biotin carboxylase, biotin carboxyl carrier protein: C3E77_03490.
- Malonyl-CoA + Acyl-carrier protein => Malonyl-[acyl-carrier protein]. Malonyl-CoA + Acyl-carrier protein <=> CoA + Malonyl-[acyl-carrier protein] (R01626, EC 2.3.1.39). Catalysed by [acyl-carrier-protein] S-malonyltransferase: C3E77_07860.
- Very-long-chain acyl-CoA => Very-long-chain alpha-carboxyacyl-CoA. ATP + Very-long-chain acyl-CoA + HCO3- <=> ADP + Orthophosphate + Very-long-chain alpha-carboxyacyl-CoA (R13256, EC 6.4.1.-). Catalysed by acetyl-CoA/propionyl-CoA/long-chain acyl-CoA carboxylase, biotin carboxylase, biotin carboxyl carrier protein: C3E77_03490; propionyl-CoA/long-chain acyl-CoA carboxylase carboxyl transferase subunit: C3E77_03525.
- Apo-[acyl-carrier protein] => Acyl-carrier protein. CoA + Apo-[acyl-carrier protein] <=> Adenosine 3',5'-bisphosphate + Acyl-carrier protein (R01625, EC 2.7.8.7). Catalysed by holo-[acyl-carrier protein] synthase: C3E77_11385.

Other genes on the map:
- C3E77_07870: acyl carrier protein [K02078]
